Teichoic acid biosynthesis - Bacteroides fragilis YCH46
KEGG pathway bfr00552
Organism: Bacteroides fragilis YCH46 (Prokaryotes > Bacteria > Bacteroidota > Bacteroides)
The steps and any description are KEGG's general ones. This genome's genes are matched to them by orthology.
Class: Metabolism > Glycan biosynthesis and metabolism

Teichoic acids (TAs) are a class of cell surface glycopolymers found in the cell wall of Gram-positive bacteria. They are anionic polymers consisting of glycerol phosphate (GroP) or ribitol phosphate (RboP) repeat units linked by phosphodiester bonds. There are two types of teichoic acids: wall teichoic acid (WTA), which is attached to peptidoglycan by a disaccharide linkage unit, and lipoteichoic acid (LTA), which is attached to the plasma membrane by the Glc-DAG anchor. The repat units of both WTA and LTA may further be modified by glycosyl residues and/or D-alanine esters, generating structural variations.

Reactions:
- CDP-choline + (FucNAc4N)1 (GalNAc)2 (Glc)1 (Rib-ol)1 (P)1 (PP-Und)1 => (Cho)1 (FucNAc4N)1 (GalNAc)2 (Glc)1 (Rib-ol)1 (P)2 (PP-Und)1. CDP-choline + G13199 <=> CMP + G13200 (R12821, EC 2.7.8.-). Catalysed by lipopolysaccharide cholinephosphotransferase: BF2579.
- di-trans,poly-cis-Undecaprenyl diphosphate => di-trans,poly-cis-Undecaprenyl phosphate. di-trans,poly-cis-Undecaprenyl diphosphate + H2O <=> di-trans,poly-cis-Undecaprenyl phosphate + Orthophosphate (R05627, EC 3.6.1.27). Catalysed by undecaprenyl-diphosphatase: BF0056; undecaprenyl-diphosphatase: BF3432.
- N-Acetyl-alpha-D-glucosaminyl-diphospho-ditrans,octacis-undecaprenol + UDP-N-acetyl-D-mannosamine => N-Acetyl-beta-D-mannosaminyl-(1->4)-N-acetyl-alpha-D-glucosaminyl-diphospho-ditrans,octacis-undecaprenol. UDP-N-acetyl-D-mannosamine + N-Acetyl-alpha-D-glucosaminyl-diphospho-ditrans,octacis-undecaprenol <=> N-Acetyl-beta-D-mannosaminyl-(1->4)-N-acetyl-alpha-D-glucosaminyl-diphospho-ditrans,octacis-undecaprenol + UDP (R06129, EC 2.4.1.187). Catalysed by N-acetylglucosaminyldiphosphoundecaprenol N-acetyl-beta-D-mannosaminyltransferase: BF2926.
